Organism: Desulfotignum phosphitoxidans DSM 13687. Proteins placed by automatic annotation (unreviewed entries).

Other members. Genes: pgpA (Dpo_5c01470, S0FVZ1)

Pathway: phosphatidylglycerol biosynthesis (phospholipid metabolism) in Desulfotignum phosphitoxidans DSM 13687.
